MapMan bin: RNA processing > RNA surveillance > mRNA deadenylation-dependent decay > mRNA deadenylation > CCR4-NOT complex > component NOT2
Species: Cenchrus purpureus
Database: MapMan bin assignment (PLAZA 5.0)
Identifier: 16.4.2.1.2.4
Parent bin: RNA processing > RNA surveillance > mRNA deadenylation-dependent decay > mRNA deadenylation > CCR4-NOT complex

Genes assigned to this bin (7):
GWHGAORA061035, GWHGAORA038319, GWHGAORA018641, GWHGAORA051985, GWHGAORA061038, GWHGAORA003357, GWHGAORA025528
